S-Adenosyl-L-Methionine Biosynthesis (SMP0438213)

Organism: Oxalobacter formigenes OXCC13
Category: Metabolite Pathway / Metabolic
Propagated by homology from SMP0000857

Description:
S-adenosyl-L-methionine biosynthesis(SAM) is synthesized in the cytosol of the cell from L-methionine and ATP. This reaction is catalyzed by methionine adenosyltransferase. L methione is taken up from the environment through a complex reaction coupled transport and then proceeds too synthesize the s adenosylmethionine through a adenosylmethionine synthase. S-adenosylmethionine then interacts with a hydrogen ion through an adenosylmethionine decarboxylase resulting in a carbon dioxide and a S-adenosyl 3-methioninamine. This compound interacts with a putrescine through a spermidine synthase resulting in a spermidine, a hydrogen ion and a S-methyl-5'-thioadenosine. The latter compound is degraded by interacting with a water molecule through a 5' methylthioadenosine nucleosidase resulting in an adenine and a S-methylthioribose which is then release into the environment

Proteins:
Pyruvate carboxylase; 5-methyltetrahydropteroyltriglutamate--homocysteine methyltransferase; Uncharacterized protein; Lipoprotein-releasing system ATP-binding protein LolD

Genes in the diagram:
OFBG_01739, OFBG_00001, metE, OFBG_01326, OFBG_00823, phnE, OFBG_00572, lolD

Compounds and other labels in the diagram:
5'-S-methyl-5'-thioadenosine; 5-Methylthioribose; Acetyl-CoA; Adenine; Adenosine diphosphate; Adenosine triphosphate; Carbon dioxide; Coenzyme A; Hydrogen Ion; L-Methionine; Magnesium; N8-Acetylspermidine; Phosphate; Phosphonate; Protein; Putrescine; Pyrophosphate; Pyruvic acid; S-Adenosylmethioninamine; S-Adenosylmethionine; Spermidine; Water